MapMan bin: Cell cycle organisation > DNA replication > preinitiation > MCM replicative DNA helicase complex
Species: Helianthus annuus
Database: MapMan bin assignment (PLAZA 5.0)
Identifier: 13.2.1.2
Parent bin: Cell cycle organisation > DNA replication > preinitiation
Child terms with annotated genes: Cell cycle organisation > DNA replication > preinitiation > MCM replicative DNA helicase complex > component MCM2 (1); Cell cycle organisation > DNA replication > preinitiation > MCM replicative DNA helicase complex > component MCM3 (1); Cell cycle organisation > DNA replication > preinitiation > MCM replicative DNA helicase complex > component MCM4 (2); Cell cycle organisation > DNA replication > preinitiation > MCM replicative DNA helicase complex > component MCM5 (1); Cell cycle organisation > DNA replication > preinitiation > MCM replicative DNA helicase complex > component MCM6 (1); Cell cycle organisation > DNA replication > preinitiation > MCM replicative DNA helicase complex > component MCM7 (1); Cell cycle organisation > DNA replication > preinitiation > MCM replicative DNA helicase complex > associated component ETG1 (2); Cell cycle organisation > DNA replication > preinitiation > MCM replicative DNA helicase complex > associated component BICE1 (2)

Cell cycle organisation > DNA replication > preinitiation > MCM replicative DNA helicase complex > component MCM2 (1):
HanXRQChr06g0175361

Cell cycle organisation > DNA replication > preinitiation > MCM replicative DNA helicase complex > component MCM3 (1):
- HanXRQChr04g0118381

Cell cycle organisation > DNA replication > preinitiation > MCM replicative DNA helicase complex > component MCM4 (2):
- HanXRQChr03g0059991
- HanXRQChr13g0395001

Cell cycle organisation > DNA replication > preinitiation > MCM replicative DNA helicase complex > component MCM5 (1):
- HanXRQChr05g0141521

Cell cycle organisation > DNA replication > preinitiation > MCM replicative DNA helicase complex > component MCM6 (1):
HanXRQChr07g0187741

Cell cycle organisation > DNA replication > preinitiation > MCM replicative DNA helicase complex > component MCM7 (1):
HanXRQChr06g0168201

Cell cycle organisation > DNA replication > preinitiation > MCM replicative DNA helicase complex > associated component ETG1 (2):
- HanXRQChr08g0222571
- HanXRQChr17g0560771

Cell cycle organisation > DNA replication > preinitiation > MCM replicative DNA helicase complex > associated component BICE1 (2):
- HanXRQChr03g0076141
- HanXRQChr12g0360561
